Organism: Hordeum vulgare
Source: MapMan bin assignment (PLAZA 5.0)

Genes assigned to this bin (2):
- Horvu_MOREX_2H01G490600
- Horvu_MOREX_6H01G304700

MapMan bin: Vesicle trafficking > post-Golgi trafficking > vesicle tethering > RAB-GTPase activities > B-class RAB GTPase
Identifier: 22.3.4.1.2
Parent bin: Vesicle trafficking > post-Golgi trafficking > vesicle tethering > RAB-GTPase activities
